Organism: Zostera marina
Source: ZmarinaCyc enzyme list, placed on PMN pathways by enzyme name (computationally predicted pathway/genome database)

Steps:
1. H+ + sulfate + ATP => adenosine 5'-phosphosulfate + diphosphate (EC 2.7.7.4)
   enzyme: sulfate adenylyltransferase, encoded by Zosma01g10800, Zosma07g01020
2. adenosine 5'-phosphosulfate + ATP => H+ + 3'-phosphoadenylyl-sulfate + ADP (EC 2.7.1.25)
   enzyme: adenylyl-sulfate kinase, encoded by Zosma03g29490, Zosma03g29570, Zosma03g02390

Genes (5): Zosma01g10800, Zosma07g01020, Zosma03g29490, Zosma03g29570, Zosma03g02390

This is the pathway sulfate activation for sulfonation

Identifier: PWY-5340
Synonyms: sulfation pathway
Pathway class: Sulfur Compound Metabolism; Metabolite Activation
Evidence in the reference record: experimental

Summary (from the reference record of this pathway):
General Background The sulfonation of biological compounds (sulfoconjugation) is a fundamental metabolic process, in which a sulfate group is added to an oxygen moiety to form a sulfate ester bond. The sulfonation of biomolecules occurs widely and results in a dramatic change in the physicochemical property of the sulfonated compounds. Sulfonated macromolecules such as a glycosaminoglycan, heparin or a glucosinolate are involved in many important processes, such as cell adhesion, hemostasis, the viscoelastic properties of connective tissue, and plant defense mechanisms. The sulfonation of tyrosine residues has been established as a post-translational modification for many secretory and membrane proteins (see MONOMER-12487) and sulfated versions of lipids such as sphingolipids and galactoglycerolipids are found in the brain, peripheral nerves, and reproductive tissues of mammals. In addition, sulfoconjugation is important in the biotransformation of many low molecular weight compounds such as neurotransmitters and hormones, including catecholamines, iodothyronines, and steroids, and in the production of plant secondary metabolites, such as glucosinolates. Another role for sulfonation is the detoxification and removal of drugs and xenobiotics compounds [PMID 9668121]. About This Pathway In the course of sulfonation, inorganic sulfate must be activated prior to being transferred to an acceptor molecule [PMID 13851709]. In many organisms, including plants and mammals, 3'-phosphoadenylyl-sulfate (PAPS) is used as the universal sulfonate donor for all sulfotransferase reactions [PMID 13575436, 6107250]. The activation of inorganic sulfate to form PAPS is achieved by the concerted action of two enzymes. The first step is catalyzed by CPLX0-7428 (also known as ATP-sulfurylase) and involves the reaction of inorganic sulfate with ATP to form adenosine 5'-phosphosulfate (APS) and inorganic pyrophosphate (PPi). This enzyme has an unfavorable equilibrium (Keq ~ 10^-7 M) in the direction of APS formation, and it has been postulated that the reaction is driven by the hydrolysis of PPi by a ubiquitous inorganic pyrophosphatase [PMID 2821345]. In Escherichia coli K12 it was found that the enzymes couples the formation of APS to hydrolysis of GTP [PMID 8117661]. The second step is catalyzed by CPLX0-7428 and involves the reaction of APS with ATP to form PAPS and ADP. It should be mentioned that in plants most of the APS is used for biosynthesis of L-cysteine and L-methionine via the further reduction of APS to sulfide (see sulfate reduction II (assimilatory)). In mammals, however, all of the APS is converted to PAPS and used for sulfonation. In bacteria, fungi, yeast and plants the two enzymes are found as separate polypeptide chains. In mammals the enzymes are physically linked on a single bifunctional protein [PMID 8180221]. For an extensive list of sulfonation reactions using 3'-phosphoadenylyl-sulfate, please look at that compound's page.
